A KEGG organism pathway
Organism: Lipotes vexillifer (Yangtze River dolphin) (Eukaryotes > Animals > Mammals > Artiodactyla)
Derived from the reference map by orthology, which does not show that the pathway is active here.

[Reaction sequence 1]
1) Choline => Choline phosphate. ATP + Choline <=> ADP + Choline phosphate (R01021, EC 2.7.1.32). Catalysed by choline/ethanolamine kinase: CHKB (103074494), CHKA (103091354).
2) Choline phosphate => CDP-choline. CTP + Choline phosphate <=> Diphosphate + CDP-choline (R01890, EC 2.7.7.15). Catalysed by choline-phosphate cytidylyltransferase: PCYT1B (103075937), PCYT1A (103085461).
3) CDP-choline => Phosphatidylcholine. CDP-choline + 1,2-Diacyl-sn-glycerol <=> CMP + Phosphatidylcholine (R01321, EC 2.7.8.2). Catalysed by diacylglycerol cholinephosphotransferase: CHPT1 (103085556); choline/ethanolamine phosphotransferase: CEPT1 (103072539).

[Reaction sequence 2]
1) Phosphatidylethanolamine => Phosphatidyl-N-methylethanolamine. S-Adenosyl-L-methionine + Phosphatidylethanolamine <=> S-Adenosyl-L-homocysteine + Phosphatidyl-N-methylethanolamine (R02056, EC 2.1.1.17). Catalysed by phosphatidylethanolamine/phosphatidyl-N-methylethanolamine N-methyltransferase: PEMT (103070967).
2) Phosphatidyl-N-methylethanolamine => Phosphatidyl-N-dimethylethanolamine. S-Adenosyl-L-methionine + Phosphatidyl-N-methylethanolamine <=> S-Adenosyl-L-homocysteine + Phosphatidyl-N-dimethylethanolamine (R03424, EC 2.1.1.71). Catalysed by phosphatidylethanolamine/phosphatidyl-N-methylethanolamine N-methyltransferase: PEMT.
3) Phosphatidyl-N-dimethylethanolamine => Phosphatidylcholine. S-Adenosyl-L-methionine + Phosphatidyl-N-dimethylethanolamine <=> S-Adenosyl-L-homocysteine + Phosphatidylcholine (R01320, EC 2.1.1.71). Catalysed by phosphatidylethanolamine/phosphatidyl-N-methylethanolamine N-methyltransferase: PEMT.

[Reaction sequence 3]
1) Ethanolamine => Ethanolamine phosphate. ATP + Ethanolamine <=> ADP + Ethanolamine phosphate (R01468, EC 2.7.1.82). Catalysed by ethanolamine kinase: ETNK2 (103068419), ETNK1 (103078334); choline/ethanolamine kinase: CHKB, CHKA.
2) Ethanolamine phosphate => CDP-ethanolamine. CTP + Ethanolamine phosphate <=> Diphosphate + CDP-ethanolamine (R02038, EC 2.7.7.14). Catalysed by ethanolamine-phosphate cytidylyltransferase: PCYT2 (103081612).
3) CDP-ethanolamine => Phosphatidylethanolamine. CDP-ethanolamine + 1,2-Diacyl-sn-glycerol <=> CMP + Phosphatidylethanolamine (R02057, EC 2.7.8.1). Catalysed by ethanolaminephosphotransferase: SELENOI (103087351); choline/ethanolamine phosphotransferase: CEPT1.

[Reaction sequence 4 (genes listed for only part of it)]
1) Phosphatidate => CDP-diacylglycerol. CTP + Phosphatidate <=> Diphosphate + CDP-diacylglycerol (R01799, EC 2.7.7.41). Catalysed by phosphatidate cytidylyltransferase: CDS1 (103078705), CDS2 (103081032).
2) CDP-diacylglycerol => Phosphatidylserine. Reaction R01800. No gene is listed for this step.
3) Phosphatidylserine => Phosphatidylethanolamine. Phosphatidylserine <=> Phosphatidylethanolamine + CO2 (R02055, EC 4.1.1.65). Catalysed by phosphatidylserine decarboxylase: PISD (103084214).

[Further reactions]
  Choline => Acetylcholine. Acetyl-CoA + Choline <=> CoA + Acetylcholine (R01023, EC 2.3.1.6). Catalysed by choline O-acetyltransferase: CHAT (103087947).
  Acetylcholine => Choline. Acetylcholine + H2O <=> Choline + Acetate (R01026, EC 3.1.1.7). Catalysed by acetylcholinesterase: ACHE (103068775).
  Choline phosphate => Choline. Choline phosphate + H2O <=> Choline + Orthophosphate (R06871, EC 3.1.3.75). Catalysed by phosphoethanolamine/phosphocholine phosphatase: PHOSPHO1 (103077302).
  Phosphatidylcholine => Phosphatidate. Phosphatidylcholine + H2O <=> Phosphatidate + Choline (R01310, EC 3.1.4.4). Catalysed by phospholipase D1/2: PLD2 (103069742), PLD1 (103084538); phospholipase D3/4: PLD4 (103075642), PLD3 (103083873).
  Phosphatidate => 1,2-Diacyl-sn-glycerol. Phosphatidate + H2O <=> 1,2-Diacyl-sn-glycerol + Orthophosphate (R02239, EC 3.1.3.4). Catalysed by phospholipid phosphatase: PLPP3 (103068920), PLPP1 (103077334), PLPP2 (103089367); phosphatidate phosphatase LPIN: LPIN3 (103069680), LPIN1 (103079861), LPIN2 (103087645); diacylglycerol diphosphate phosphatase / phosphatidate phosphatase: PLPP4 (103068322), PLPP5 (103072921).
  1,2-Diacyl-sn-glycerol => Phosphatidate. ATP + 1,2-Diacyl-sn-glycerol <=> ADP + Phosphatidate (R02240, EC 2.7.1.107). Catalysed by diacylglycerol kinase (ATP): DGKD (103069401), DGKG (103069905), DGKQ (103071254), DGKH (103073740), DGKB (103084721), DGKZ (103085422), DGKE (103090511), DGKI (103090793), DGKA (103090970), DGKK (103091179).
  Phosphatidylcholine => 1-Acyl-sn-glycero-3-phosphocholine. Phosphatidylcholine + H2O <=> 1-Acyl-sn-glycero-3-phosphocholine + Fatty acid (R01315, EC 3.1.1.4). Catalysed by secretory phospholipase A2: PLA2G12B (103069738), PLA2G2D (103071759), PLA2G2E (103072041), PLA2G2C (103072495), PLA2G2F (103072760), PLA2G5 (103073038), PLA2G10 (103075223), PLA2G12A (103075665), 103079421, PLA2G1B (103079728), PLA2G3 (103088816); phospholipase B1, membrane-associated: PLB1 (103088267); cytosolic phospholipase A2: PLA2G4D (103083510), PLA2G4E (103083784), PLA2G4A (103089071), PLA2G4F (103090681), PLA2G4B (103090934); calcium-independent phospholipase A2: PLA2G6 (103091644); HRAS-like suppressor 3: PLAAT3 (103091503).
  1-Acyl-sn-glycero-3-phosphocholine => Phosphatidylcholine. Acyl-CoA + 1-Acyl-sn-glycero-3-phosphocholine <=> CoA + Phosphatidylcholine (R01318, EC 2.3.1.23). Catalysed by lysophosphatidylcholine acyltransferase / lyso-PAF acetyltransferase: LPCAT2 (103071483), 103079269, LPCAT1 (103087358); lysophospholipid acyltransferase: LPCAT4 (103081151); lysophospholipid acyltransferase 5: LPCAT3 (103085861).
  Phosphatidylcholine => 2-Acyl-sn-glycero-3-phosphocholine. Phosphatidylcholine + H2O <=> 2-Acyl-sn-glycero-3-phosphocholine + Fatty acid (R01316, EC 3.1.1.32). Catalysed by HRAS-like suppressor 3: PLAAT3.
  Phosphatidylcholine => 1-Acyl-sn-glycero-3-phosphocholine. Phosphatidylcholine + Sterol <=> 1-Acyl-sn-glycero-3-phosphocholine + Steryl ester (R02114, EC 2.3.1.43). Catalysed by lecithin-cholesterol acyltransferase: LCAT (103082679).
  1-Acyl-sn-glycero-3-phosphocholine => sn-Glycero-3-phosphocholine. 1-Acyl-sn-glycero-3-phosphocholine + H2O <=> sn-Glycero-3-phosphocholine + Fatty acid (R02746, EC 3.1.1.5). Catalysed by lysophospholipase I: 103071679; lysophospholipase III: PLA2G15 (103069011); phospholipase B1, membrane-associated: PLB1; lysophospholipid hydrolase: PNPLA7 (103074514), PNPLA6 (103087386).
  sn-Glycero-3-phosphocholine => sn-Glycerol 3-phosphate + Choline. sn-Glycero-3-phosphocholine + H2O <=> Choline + sn-Glycerol 3-phosphate (R01030, EC 3.1.4.2). Catalysed by glycerophosphocholine phosphodiesterase GPCPD1: GPCPD1 (103090265); glycerophosphocholine phosphodiesterase: GDPD5 (103073773).
  sn-Glycerol 3-phosphate <=> Glycerone phosphate. sn-Glycerol 3-phosphate + NAD+ <=> Glycerone phosphate + NADH + H+ (R00842, EC 1.1.1.8). Catalysed by glycerol-3-phosphate dehydrogenase (NAD+): 103070130, GPD1L (103077941), 103079025, GPD1 (103087725).
  Glycerone phosphate => Acylglycerone phosphate. Acyl-CoA + Glycerone phosphate <=> CoA + Acylglycerone phosphate (R01013, EC 2.3.1.42). Catalysed by glyceronephosphate O-acyltransferase: GNPAT (103085307).
  1-Acyl-sn-glycerol 3-phosphate => Phosphatidate. Phosphatidate + CoA <=> 1-Acyl-sn-glycerol 3-phosphate + Acyl-CoA (R02241, EC 2.3.1.51). Catalysed by lysophosphatidate acyltransferase: 103080863, 103089330, AGPAT1 (103091658); lysocardiolipin and lysophospholipid acyltransferase: LCLAT1 (103083471); lysophospholipid acyltransferase 1/2: MBOAT2 (103088641), MBOAT1 (103090171); lysophosphatidic acid acyltransferase / lysophosphatidylinositol acyltransferase: AGPAT4 (103072754), AGPAT3 (103082200); lysophosphatidiate acyltransferase: AGPAT5 (103075414).
  sn-Glycerol 3-phosphate <=> Glycerone phosphate. sn-Glycerol 3-phosphate + FAD <=> Glycerone phosphate + FADH2 (R00848, EC 1.1.5.3). Catalysed by glycerol-3-phosphate dehydrogenase: GPD2 (103074004).
  sn-Glycerol 3-phosphate => 1-Acyl-sn-glycerol 3-phosphate. sn-Glycerol 3-phosphate + Acyl-CoA <=> 1-Acyl-sn-glycerol 3-phosphate + CoA (R00851, EC 2.3.1.15). Catalysed by glycerol-3-phosphate O-acyltransferase 1/2: GPAM (103085677), GPAT2 (103090283); glycerol-3-phosphate O-acyltransferase 3/4: GPAT3 (103084832), GPAT4 (103090395).
  CDP-glycerol => sn-Glycerol 3-phosphate. CDP-glycerol + H2O <=> CMP + sn-Glycerol 3-phosphate (R00855, EC 3.6.1.16). Catalysed by manganese-dependent ADP-ribose/CDP-alcohol diphosphatase: ADPRM (103089607).
  Phosphatidylcholine => Phosphatidylserine. Phosphatidylcholine + L-Serine <=> Phosphatidylserine + Choline (R07377). Catalysed by phosphatidylserine synthase 1: PTDSS1 (103081132).
  Phosphatidylserine => 2-Acyl-sn-glycero-3-phosphoserine. Phosphatidylserine + H2O <=> 2-Acyl-sn-glycero-3-phosphoserine + Fatty acid (R04034, EC 3.1.1.111, 3.1.1.32). Catalysed by phosphatidylserine sn-1 acylhydrolase: PLA1A (103086697); HRAS-like suppressor 3: PLAAT3.
  2-Acyl-sn-glycero-3-phosphocholine => sn-Glycero-3-phosphocholine. 2-Acyl-sn-glycero-3-phosphocholine + H2O <=> sn-Glycero-3-phosphocholine + Fatty acid (R02747, EC 3.1.1.5). Catalysed by lysophospholipase II: LYPLA2 (103080040); phospholipase B1, membrane-associated: PLB1; lysophospholipid hydrolase: PNPLA7, PNPLA6.
  Phosphatidylethanolamine => Phosphatidate. Phosphatidylethanolamine + H2O <=> Ethanolamine + Phosphatidate (R02051, EC 3.1.4.4). Catalysed by phospholipase D1/2: PLD2, PLD1; phospholipase D3/4: PLD4, PLD3.
  Phosphatidylethanolamine => Ethanolamine phosphate + 1,2-Diacyl-sn-glycerol. Phosphatidylethanolamine + H2O <=> 1,2-Diacyl-sn-glycerol + Ethanolamine phosphate (R02052, EC 3.1.4.62). Catalysed by sphingomyelin synthase / ceramide phosphoethanolamine synthase / phosphatidylethanolamine phospholipase C: SGMS2 (103070270), SGMS1 (103073289); ceramide phosphoethanolamine synthase / phosphatidylethanolamine phospholipase C: SAMD8 (103088144).
  Ethanolamine phosphate => Acetaldehyde. Ethanolamine phosphate + H2O <=> Acetaldehyde + Ammonia + Orthophosphate (R00748, EC 4.2.3.2). Catalysed by ethanolamine-phosphate phospho-lyase: ETNPPL (103090736).
  Ethanolamine phosphate => Ethanolamine. Ethanolamine phosphate + H2O <=> Ethanolamine + Orthophosphate (R06870, EC 3.1.3.75). Catalysed by phosphoethanolamine/phosphocholine phosphatase: PHOSPHO1.
  Phosphatidylethanolamine => 1-Acyl-sn-glycero-3-phosphoethanolamine. Phosphatidylethanolamine + H2O <=> 1-Acyl-sn-glycero-3-phosphoethanolamine + Fatty acid (R02053, EC 3.1.1.4). Catalysed by secretory phospholipase A2: PLA2G12B, PLA2G2D, PLA2G2E, PLA2G2C, PLA2G2F, PLA2G5, PLA2G10, PLA2G12A, 103079421, PLA2G1B, PLA2G3; phospholipase B1, membrane-associated: PLB1; cytosolic phospholipase A2: PLA2G4D, PLA2G4E, PLA2G4A, PLA2G4F, PLA2G4B; calcium-independent phospholipase A2: PLA2G6; HRAS-like suppressor 3: PLAAT3.
  1-Acyl-sn-glycero-3-phosphoethanolamine => sn-Glycero-3-phosphoethanolamine. 1-Acyl-sn-glycero-3-phosphoethanolamine + H2O <=> Fatty acid + sn-Glycero-3-phosphoethanolamine (R03416, EC 3.1.1.5). Catalysed by lysophospholipase I: 103071679; phospholipase B1, membrane-associated: PLB1; lysophospholipid hydrolase: PNPLA7, PNPLA6.
  sn-Glycero-3-phosphoethanolamine => Ethanolamine + sn-Glycerol 3-phosphate. sn-Glycero-3-phosphoethanolamine + H2O <=> Ethanolamine + sn-Glycerol 3-phosphate (R01470, EC 3.1.4.2). Catalysed by glycerophosphocholine phosphodiesterase GPCPD1: GPCPD1; glycerophosphocholine phosphodiesterase: GDPD5.
  1-Acyl-sn-glycero-3-phosphoethanolamine => Phosphatidylethanolamine. Phosphatidylethanolamine + CoA <=> 1-Acyl-sn-glycero-3-phosphoethanolamine + Acyl-CoA (R04480, EC 2.3.1.23). Catalysed by lysophospholipid acyltransferase: LPCAT4; lysophospholipid acyltransferase 5: LPCAT3; lysophospholipid acyltransferase 1/2: MBOAT2, MBOAT1.
  Phosphatidylethanolamine => 2-Acyl-sn-glycero-3-phosphoethanolamine. Phosphatidylethanolamine + H2O <=> 2-Acyl-sn-glycero-3-phosphoethanolamine + Fatty acid (R02054, EC 3.1.1.32). Catalysed by HRAS-like suppressor 3: PLAAT3.
  2-Acyl-sn-glycero-3-phosphoethanolamine => sn-Glycero-3-phosphoethanolamine. 2-Acyl-sn-glycero-3-phosphoethanolamine + H2O <=> Fatty acid + sn-Glycero-3-phosphoethanolamine (R03417, EC 3.1.1.5). Catalysed by lysophospholipase II: LYPLA2; phospholipase B1, membrane-associated: PLB1; lysophospholipid hydrolase: PNPLA7, PNPLA6.
  Phosphatidylethanolamine => Phosphatidylserine. Phosphatidylethanolamine + L-Serine <=> Phosphatidylserine + Ethanolamine (R07376, EC 2.7.8.29). Catalysed by phosphatidylserine synthase 2: PTDSS2 (103072335).
  CDP-diacylglycerol => Phosphatidylglycerophosphate. CDP-diacylglycerol + sn-Glycerol 3-phosphate <=> CMP + Phosphatidylglycerophosphate (R01801, EC 2.7.8.5). Catalysed by CDP-diacylglycerol---glycerol-3-phosphate 3-phosphatidyltransferase: PGS1 (103071130).
  CDP-diacylglycerol + Phosphatidylglycerol => Cardiolipin. Phosphatidylglycerol + CDP-diacylglycerol <=> Cardiolipin + CMP (R02030, EC 2.7.8.41). Catalysed by cardiolipin synthase (CMP-forming): CRLS1 (103071441).
  Monolysocardiolipin => Cardiolipin. Acyl-CoA + Monolysocardiolipin <=> CoA + Cardiolipin (R09037, EC 2.3.1.-). Catalysed by monolysocardiolipin acyltransferase: TAFAZZIN (103071755); lysocardiolipin and lysophospholipid acyltransferase: LCLAT1.
  CDP-diacylglycerol => 1-Phosphatidyl-D-myo-inositol. CDP-diacylglycerol + myo-Inositol <=> CMP + 1-Phosphatidyl-D-myo-inositol (R01802, EC 2.7.8.11). Catalysed by CDP-diacylglycerol--inositol 3-phosphatidyltransferase: 103083783, CDIPT (103091638).
  1-Acylglycerophosphoinositol => 1-Phosphatidyl-D-myo-inositol. Acyl-CoA + 1-Acylglycerophosphoinositol <=> CoA + 1-Phosphatidyl-D-myo-inositol (R09034, EC 2.3.1.-). Catalysed by lysocardiolipin and lysophospholipid acyltransferase: LCLAT1; lysophospholipid acyltransferase 7: MBOAT7 (103083973); lysophosphatidic acid acyltransferase / lysophosphatidylinositol acyltransferase: AGPAT4, AGPAT3.
  1-Acyl-sn-glycero-3-phosphoserine => Phosphatidylserine. Acyl-CoA + 1-Acyl-sn-glycero-3-phosphoserine <=> CoA + Phosphatidylserine (R09035, EC 2.3.1.-). Catalysed by lysophospholipid acyltransferase: LPCAT4; lysophospholipid acyltransferase 5: LPCAT3; lysophospholipid acyltransferase 1/2: MBOAT2, MBOAT1.
  1-Acyl-sn-glycero-3-phosphoglycerol => Phosphatidylglycerol. Acyl-CoA + 1-Acyl-sn-glycero-3-phosphoglycerol <=> CoA + Phosphatidylglycerol (R09036, EC 2.3.1.-). Catalysed by lysophosphatidylcholine acyltransferase / lyso-PAF acetyltransferase: LPCAT2, 103079269, LPCAT1; lysophospholipid acyltransferase: LPCAT4; lysocardiolipin and lysophospholipid acyltransferase: LCLAT1; lysophosphatidylglycerol acyltransferase 1: LPGAT1 (103073378).

Name of this pathway: Glycerophospholipid metabolism - Lipotes vexillifer (Yangtze River dolphin)
KEGG pathway lve00564
Class: Metabolism > Lipid metabolism

[Modules complete in this genome]
  Phosphatidylcholine (PC) biosynthesis, choline => PC (M00090)
  Phosphatidylcholine (PC) biosynthesis, PE => PC (M00091)
  Phosphatidylethanolamine (PE) biosynthesis, ethanolamine => PE (M00092)
